A KEGG organism pathway
Organism: Parolsenella catena (Prokaryotes > Bacteria > Actinomycetota > Parolsenella)
Genes are placed on KEGG's reference pathway by orthology. The organism may not use every step.

## Genes
- rpoB (Pcatena_01800): DNA-directed RNA polymerase subunit beta [K03043; EC 2.7.7.6]
- rpoC (Pcatena_01810): DNA-directed RNA polymerase subunit beta' [K03046; EC 2.7.7.6]
- rpoA (Pcatena_02280): DNA-directed RNA polymerase subunit alpha [K03040; EC 2.7.7.6]

Name of this pathway: RNA polymerase - Parolsenella catena
KEGG pathway pcat03020
Class: Genetic Information Processing > Transcription
